Organism: Leucobacter chromiiresistens. Proteins placed by automatic annotation (unreviewed entries).

Member: 3-hydroxyacyl-CoA dehydrogenase (EC 1.1.1.35). Genes: NS354_05995 (A0A147ENY5)
  a (3S)-3-hydroxyacyl-CoA + NAD(+) = a 3-oxoacyl-CoA + NADH + H(+) [RHEA:22432]

Pathway: fatty acid beta-oxidation (lipid metabolism) in Leucobacter chromiiresistens.
